A KEGG organism pathway
Organism: Kineothrix sp. MB12-C1 (Prokaryotes > Bacteria > Clostridia > Kineothrix)
Derived from the reference map by orthology, which does not show that the pathway is active here.
Only part of this genome's gene assignments is listed here.

## Reactions
Malonyl-CoA + Acyl-carrier protein => Malonyl-[acyl-carrier protein]. Malonyl-CoA + Acyl-carrier protein <=> CoA + Malonyl-[acyl-carrier protein] (R01626, EC 2.3.1.39). Catalysed by [acyl-carrier-protein] S-malonyltransferase: fabD (RBB56_08690).

This pathway is Mycolic acid biosynthesis - Kineothrix sp. MB12-C1.
KEGG pathway kib00074
Class: Metabolism > Lipid metabolism
